AGORA2 Klebsiella oxytoca MGH88: Heme synthesis
Organism: Klebsiella oxytoca MGH88
9 reactions and 8 genes.
Reactions are grouped by the subsystem they have in other AGORA2 strains.

1. Ferrochelatase, Cytosol (FCLTc)
   Fe2+ + Protoporphyrin -> 2 H+ + Protoheme  (cytoplasm)
   Genes: Klebsiella_oxytoca_MGH88__.RAST.CDS.3096

2. Heme O synthase (HEMEOS), EC 2.5.1.-
   Farnesyl diphosphate + H2O + Protoheme -> Heme O + Diphosphate  (cytoplasm)
   Genes: Klebsiella_oxytoca_MGH88__.RAST.CDS.3020

3. glutamate-1-semialdehyde aminotransferase (G1SAT), EC 5.4.3.8
   L-Glutamate 1-semialdehyde <-> 5-Amino-4-oxopentanoate  (cytoplasm)
   Genes: Klebsiella_oxytoca_MGH88__.RAST.CDS.2726

4. Porphobilinogen Synthase (PPBNGS), EC 4.2.1.24
   2 5-Amino-4-oxopentanoate -> 2 H2O + H+ + Porphobilinogen  (cytoplasm)
   Genes: Klebsiella_oxytoca_MGH88__.RAST.CDS.2918

5. Hydroxymethylbilane Synthase (HMBS), EC 2.5.1.61, 4.3.1.8
   H2O + 4 Porphobilinogen -> Hydroxymethylbilane + 4 Ammonium  (cytoplasm)
   Genes: Klebsiella_oxytoca_MGH88__.RAST.CDS.1931

6. Uroporphyrinogen-Iii Synthase (UPP3S), EC 4.2.1.75
   Hydroxymethylbilane -> H2O + Uroporphyrinogen III  (cytoplasm)
   Genes: Klebsiella_oxytoca_MGH88__.RAST.CDS.1930

7. Uroporphyrinogen Decarboxylase (Uroporphyrinogen Iii) (UPPDC1), EC 4.1.1.37
   4 H+ + Uroporphyrinogen III -> 4 CO2 + Coproporphyrinogen III  (cytoplasm)
   Genes: Klebsiella_oxytoca_MGH88__.RAST.CDS.2002

8. Coproporphyrinogen Oxidase (O2 Required) (CPPPGO), EC 1.3.3.3
   Coproporphyrinogen III + 2 H+ + O2 -> 2 CO2 + 2 H2O + Protoporphyrinogen IX  (cytoplasm)
   Genes: Klebsiella_oxytoca_MGH88__.RAST.CDS.180

9. uroporphyrinogen decarboxylase (uroporphyrinogen I) (UPPDC2b), EC 4.1.1.37
   UroporphyrinogenI + 4 H+ -> 4 CO2 + Coproporphyrinogen I  (cytoplasm)
   Genes: Klebsiella_oxytoca_MGH88__.RAST.CDS.2002